Organism: Thermoleptolyngbya sichuanensis A183. Proteins placed by automatic annotation (unreviewed entries).

Member: tRNA-guanosine(34) preQ1 transglycosylase (EC 2.4.2.29). Genes: tgt (HPC62_12785, A0A6M8B8Y2)
  7-aminomethyl-7-carbaguanine + guanosine(34) in tRNA = 7-aminomethyl-7-carbaguanosine(34) in tRNA + guanine [RHEA:24104]
Member: S-adenosylmethionine:tRNA ribosyltransferase-isomerase (EC 2.4.99.17). Genes: queA (HPC62_22705, A0A6M8BLN7)
  7-aminomethyl-7-carbaguanosine(34) in tRNA + S-adenosyl-L-methionine = epoxyqueuosine(34) in tRNA + adenine + L-methionine + 2 H(+) [RHEA:32155]
Member: epoxyqueuosine reductase (EC 1.17.99.6). Genes: queG (HPC62_18490, A0A6M8BHQ2)
  epoxyqueuosine(34) in tRNA + AH2 = queuosine(34) in tRNA + A + H2O [RHEA:32159]

Pathway: tRNA-queuosine biosynthesis (trna modification) in Thermoleptolyngbya sichuanensis A183.
